1,2-propanediol degradation in Tissierella praeacuta DSM 18095

Class: Polyol metabolism. Proteins placed by automatic annotation (unreviewed entries).

Member: phosphate propanoyltransferase (EC 2.3.1.222). Genes: SAMN02745784_00516 (A0A1M4SVL0)
  propanoyl-CoA + phosphate = propanoyl phosphate + CoA [RHEA:28046]
